Cobalamin transport and metabolism - Faucicola osloensis
KEGG pathway mos04980
Organism: Faucicola osloensis (Prokaryotes > Bacteria > other Gammaproteobacteria > Faucicola)
The steps and any description are KEGG's general ones. This genome's genes are matched to them by orthology.
Class: Organismal Systems > Digestive system

[Interactions and regulation (reference wiring, genes placed by orthology)]
Key: -> activation, -| inhibition, => induced expression, =| repressed expression, --- binding, -+- dissociation, ..> indirect effect, -/- lost interaction, ... state change.
AXE82_00825 [MMAB] -> Cob(II)alamin (binding/association)

[Genes]
AXE82_00825: cobalamin adenosyltransferase [K00798; EC 2.5.1.17]
AXE82_05010: methionine synthase [K00548; EC 2.1.1.13]
